Cell Envelope Biosynthesis in Flavobacterium terrigena DSM 17934
Subsystem of EMBL GEMs Flavobacterium terrigena DSM 17934, a genome-scale metabolic model of Flavobacterium terrigena DSM 17934. It holds 103 reactions and 30 genes.
The model file names no subsystems; reactions are grouped by the subsystem or pathway that their identifiers have in BiGG, VMH, KEGG or MetaCyc, so a group may be only a fragment of its pathway.

reaction | equation | compartment | EC | gene rule | PMID
3OAR40: 3-oxoacyl-[acyl-carrier-protein] reductase (n-C4:0) | Acetoacetyl-ACP + H+ + NADPH <-> (3R)-3-Hydroxyacyl-[acyl-carrier protein] + NADP+ | cytosol | 1.1.1.100 | WP_091308683.1 or WP_091308754.1 or WP_091313493.1 | -
3HAD40: 3-hydroxyacyl-[acyl-carrier-protein] dehydratase (n-C4:0) | (3R)-3-Hydroxyacyl-[acyl-carrier protein] -> But-2-enoyl-[acyl-carrier protein] + H2O | cytosol | 4.2.1.58 | WP_091307210.1 | -
EAR40x: Enoyl-[acyl-carrier-protein] reductase (NADH) (n-C4:0) | But-2-enoyl-[acyl-carrier protein] + H+ + NADH -> Butyryl-ACP (n-C4:0ACP) + NAD+ | cytosol | 2.3.1.- | WP_091312312.1 | -
3OAS60: 3-oxoacyl-[acyl-carrier-protein] synthase (n-C6:0) | Butyryl-ACP (n-C4:0ACP) + H+ + Malonyl-[acyl-carrier protein] -> 3-Oxohexanoyl-[acyl-carrier protein] + Acyl carrier protein + CO2 | cytosol | 2.3.1.86 | WP_091307268.1 or WP_091310423.1 or WP_091310716.1 or WP_091311547.1 | -
3OAR60: 3-oxoacyl-[acyl-carrier-protein] reductase (n-C6:0) | 3-Oxohexanoyl-[acyl-carrier protein] + H+ + NADPH <-> (R)-3-Hydroxyhexanoyl-[acyl-carrier protein] + NADP+ | cytosol | 2.3.1.86 | WP_091308683.1 or WP_091308754.1 or WP_091313493.1 | -
3HAD60: 3-hydroxyacyl-[acyl-carrier-protein] dehydratase (n-C6:0) | (R)-3-Hydroxyhexanoyl-[acyl-carrier protein] -> H2O + Trans-Hex-2-enoyl-[acyl-carrier protein] | cytosol | 4.2.1.59 | WP_091307210.1 | -
EAR60x: Enoyl-[acyl-carrier-protein] reductase (NADH) (n-C6:0) | H+ + NADH + Trans-Hex-2-enoyl-[acyl-carrier protein] -> Hexanoyl-ACP (n-C6:0ACP) + NAD+ | cytosol | 2.3.1.- | WP_091312312.1 | -
3OAS80: 3-oxoacyl-[acyl-carrier-protein] synthase (n-C8:0) | H+ + Hexanoyl-ACP (n-C6:0ACP) + Malonyl-[acyl-carrier protein] -> 3-Oxooctanoyl-[acyl-carrier protein] + Acyl carrier protein + CO2 | cytosol | 2.3.1.86 | WP_091307268.1 or WP_091310423.1 or WP_091310716.1 or WP_091311547.1 | -
3OAR80: 3-oxoacyl-[acyl-carrier-protein] reductase (n-C8:0) | 3-Oxooctanoyl-[acyl-carrier protein] + H+ + NADPH <-> (R)-3-Hydroxyoctanoyl-[acyl-carrier protein] + NADP+ | cytosol | 2.3.1.86 | WP_091308683.1 or WP_091308754.1 or WP_091313493.1 | -
3HAD80: 3-hydroxyacyl-[acyl-carrier-protein] dehydratase (n-C8:0) | (R)-3-Hydroxyoctanoyl-[acyl-carrier protein] -> H2O + Trans-Oct-2-enoyl-[acyl-carrier protein] | cytosol | 4.2.1.59 | WP_091307210.1 | -
EAR80x: Enoyl-[acyl-carrier-protein] reductase (NADH) (n-C8:0) | H+ + NADH + Trans-Oct-2-enoyl-[acyl-carrier protein] -> NAD+ + Octanoyl-ACP (n-C8:0ACP) | cytosol | 2.3.1.- | WP_091312312.1 | -
3OAS100: 3-oxoacyl-[acyl-carrier-protein] synthase (n-C10:0) | H+ + Malonyl-[acyl-carrier protein] + Octanoyl-ACP (n-C8:0ACP) -> 3-Oxodecanoyl-[acyl-carrier protein] + Acyl carrier protein + CO2 | cytosol | 2.3.1.86 | WP_091307268.1 or WP_091310423.1 or WP_091310716.1 or WP_091311547.1 | -
3OAR100: 3-oxoacyl-[acyl-carrier-protein] reductase (n-C10:0) | 3-Oxodecanoyl-[acyl-carrier protein] + H+ + NADPH <-> (R)-3-Hydroxydecanoyl-[acyl-carrier protein] + NADP+ | cytosol | 2.3.1.86 | WP_091308683.1 or WP_091308754.1 or WP_091313493.1 | -
3HAD100: 3-hydroxyacyl-[acyl-carrier-protein] dehydratase (n-C10:0) | (R)-3-Hydroxydecanoyl-[acyl-carrier protein] -> H2O + Trans-Dec-2-enoyl-[acyl-carrier protein] | cytosol | 4.2.1.59 | WP_091307210.1 | -
EAR100x: Enoyl-[acyl-carrier-protein] reductase (NADH) (n-C10:0) | H+ + NADH + Trans-Dec-2-enoyl-[acyl-carrier protein] -> Decanoyl-ACP (n-C10:0ACP) + NAD+ | cytosol | 2.3.1.- | WP_091312312.1 | -
3OAS120: 3-oxoacyl-[acyl-carrier-protein] synthase (n-C12:0) | Decanoyl-ACP (n-C10:0ACP) + H+ + Malonyl-[acyl-carrier protein] -> 3-Oxododecanoyl-[acyl-carrier protein] + Acyl carrier protein + CO2 | cytosol | 2.3.1.86 | WP_091307268.1 or WP_091310423.1 or WP_091310716.1 or WP_091311547.1 | -
3OAR120: 3-oxoacyl-[acyl-carrier-protein] reductase (n-C12:0) | 3-Oxododecanoyl-[acyl-carrier protein] + H+ + NADPH <-> (R)-3-Hydroxydodecanoyl-[acyl-carrier protein] + NADP+ | cytosol | 2.3.1.86 | WP_091308683.1 or WP_091308754.1 or WP_091313493.1 | -
3HAD120: 3-hydroxyacyl-[acyl-carrier-protein] dehydratase (n-C12:0) | (R)-3-Hydroxydodecanoyl-[acyl-carrier protein] -> H2O + Trans-Dodec-2-enoyl-[acyl-carrier protein] | cytosol | 4.2.1.59 | WP_091307210.1 | -
EAR120x: Enoyl-[acyl-carrier-protein] reductase (NADH) (n-C12:0) | H+ + NADH + Trans-Dodec-2-enoyl-[acyl-carrier protein] -> Dodecanoyl-ACP (n-C12:0ACP) + NAD+ | cytosol | 2.3.1.- | WP_091312312.1 | -
3OAS140: 3-oxoacyl-[acyl-carrier-protein] synthase (n-C14:0) | Dodecanoyl-ACP (n-C12:0ACP) + H+ + Malonyl-[acyl-carrier protein] -> 3-Oxotetradecanoyl-[acyl-carrier protein] + Acyl carrier protein + CO2 | cytosol | 2.3.1.86 | WP_091307268.1 or WP_091310423.1 or WP_091310716.1 or WP_091311547.1 | -
3OAR140: 3-oxoacyl-[acyl-carrier-protein] reductase (n-C14:0) | 3-Oxotetradecanoyl-[acyl-carrier protein] + H+ + NADPH <-> (R)-3-Hydroxytetradecanoyl-[acyl-carrier protein] + NADP+ | cytosol | 2.3.1.86 | WP_091308683.1 or WP_091308754.1 or WP_091313493.1 | -
3HAD140: 3-hydroxyacyl-[acyl-carrier-protein] dehydratase (n-C14:0) | (R)-3-Hydroxytetradecanoyl-[acyl-carrier protein] -> H2O + Trans-Tetradec-2-enoyl-[acyl-carrier protein] | cytosol | 4.2.1.59 | WP_091307210.1 | -
EAR140x: Enoyl-[acyl-carrier-protein] reductase (NADH) (n-C14:0) | H+ + NADH + Trans-Tetradec-2-enoyl-[acyl-carrier protein] -> Myristoyl-ACP (n-C14:0ACP) + NAD+ | cytosol | 2.3.1.- | WP_091312312.1 | -
3OAS160: 3-oxoacyl-[acyl-carrier-protein] synthase (n-C16:0) | H+ + Malonyl-[acyl-carrier protein] + Myristoyl-ACP (n-C14:0ACP) -> 3-Oxohexadecanoyl-[acyl-carrier protein] + Acyl carrier protein + CO2 | cytosol | 2.3.1.86 | WP_091307268.1 or WP_091310423.1 or WP_091310716.1 or WP_091311547.1 | -
3OAR160: 3-oxoacyl-[acyl-carrier-protein] reductase (n-C16:0) | 3-Oxohexadecanoyl-[acyl-carrier protein] + H+ + NADPH <-> R-3-hydroxypalmitoyl-[acyl-carrier protein] + NADP+ | cytosol | 2.3.1.86 | WP_091308683.1 or WP_091308754.1 or WP_091313493.1 | -
3HAD160: 3-hydroxyacyl-[acyl-carrier-protein] dehydratase (n-C16:0) | R-3-hydroxypalmitoyl-[acyl-carrier protein] -> H2O + Trans-Hexadec-2-enoyl-[acyl-carrier protein] | cytosol | 4.2.1.59 | WP_091307210.1 | -
EAR160x: Enoyl-[acyl-carrier-protein] reductase (NADH) (n-C16:0) | H+ + NADH + Trans-Hexadec-2-enoyl-[acyl-carrier protein] -> NAD+ + Palmitoyl-ACP (n-C16:0ACP) | cytosol | 1.3.1.9 | WP_091312312.1 | -
3OAS180: 3-oxoacyl-[acyl-carrier-protein] synthase (n-C18:0) | H+ + Malonyl-[acyl-carrier protein] + Palmitoyl-ACP (n-C16:0ACP) -> 3-Oxooctadecanoyl-[acyl-carrier protein] + Acyl carrier protein + CO2 | cytosol | 2.3.1.41 | WP_091307268.1 or WP_091310423.1 or WP_091310716.1 or WP_091311547.1 | -
3OAR180: 3-oxoacyl-[acyl-carrier-protein] reductase (n-C18:0) | 3-Oxooctadecanoyl-[acyl-carrier protein] + H+ + NADPH <-> (R)-3-Hydroxyoctadecanoyl-[acyl-carrier protein] + NADP+ | cytosol | 1.1.1.100 | WP_091308683.1 or WP_091308754.1 or WP_091313493.1 | -
3HAD180: 3-hydroxyacyl-[acyl-carrier-protein] dehydratase (n-C18:0) | (R)-3-Hydroxyoctadecanoyl-[acyl-carrier protein] -> H2O + Trans-octadec-2-enoyl-[acyl-carrier protein] | cytosol | 4.2.1.61 | WP_091307210.1 | -
EAR180x: Enoyl-[acyl-carrier-protein] reductase (NADH) (n-C18:0) | H+ + NADH + Trans-octadec-2-enoyl-[acyl-carrier protein] -> NAD+ + Octadecanoyl-ACP (n-C18:0ACP) | cytosol | 1.3.1.9 | WP_091312312.1 | -
AACPS1: Acyl-[acyl-carrier-protein] synthetase (n-C14:0) | Acyl carrier protein + ATP + Tetradecanoate (n-C14:0) -> AMP + Myristoyl-ACP (n-C14:0ACP) + Diphosphate | cytosol | 6.2.1.20 | WP_091311942.1 | -
FA140ACPHi: Fatty-acyl-ACP hydrolase | H2O + Myristoyl-ACP (n-C14:0ACP) -> Acyl carrier protein + H+ + Tetradecanoate (n-C14:0) | cytosol | 3.1.2.14 | WP_091315999.1 | -
AACPS2: Acyl-[acyl-carrier-protein] synthetase  (n-C14:1) | Acyl carrier protein + ATP + Tetradecenoate (n-C14:1) -> AMP + Diphosphate + Cis-tetradec-7-enoyl-[acyl-carrier protein] (n-C14:1) | cytosol | 6.2.1.20 | WP_091311942.1 | -
3OAS161: 3-oxoacyl-[acyl-carrier-protein] synthase (n-C16:1) | H+ + Malonyl-[acyl-carrier protein] + Cis-tetradec-7-enoyl-[acyl-carrier protein] (n-C14:1) -> 3-oxo-cis-palm-9-eoyl-[acyl-carrier protein] + Acyl carrier protein + CO2 | cytosol | 2.3.1.41 | WP_091307268.1 or WP_091310423.1 or WP_091310716.1 or WP_091311547.1 | -
3OAR161: 3-oxoacyl-[acyl-carrier-protein] reductase (n-C16:1) | 3-oxo-cis-palm-9-eoyl-[acyl-carrier protein] + H+ + NADPH -> (R)-3-hydroxy-cis-palm-9-eoyl-[acyl-carrier protein] + NADP+ | cytosol | 1.1.1.100 | WP_091308683.1 or WP_091308754.1 or WP_091313493.1 | -
3HAD161: 3-hydroxyacyl-[acyl-carrier-protein] dehydratase (n-C16:1) | (R)-3-hydroxy-cis-palm-9-eoyl-[acyl-carrier protein] -> H2O + Trans-3-cis-9-palmitoleoyl-[acyl-carrier protein] | cytosol | 4.2.1.61 | WP_091307210.1 | -
EAR161x: Enoyl-[acyl-carrier-protein] reductase (NADH) (n-C16:1) | H+ + NADH + Trans-3-cis-9-palmitoleoyl-[acyl-carrier protein] -> Cis-hexadec-9-enoyl-[acyl-carrier protein] (n-C16:1) + NAD+ | cytosol | 1.3.1.9 | WP_091312312.1 | -
3OAS181: 3-oxoacyl-[acyl-carrier-protein] synthase (n-C18:1) | H+ + Cis-hexadec-9-enoyl-[acyl-carrier protein] (n-C16:1) + Malonyl-[acyl-carrier protein] -> 3-oxo-cis-vacc-11-enoyl-[acyl-carrier protein] + Acyl carrier protein + CO2 | cytosol | 2.3.1.179 | WP_091307268.1 or WP_091310423.1 or WP_091310716.1 or WP_091311547.1 | -
3OAR181: 3-oxoacyl-[acyl-carrier-protein] reductase (n-C18:1) | 3-oxo-cis-vacc-11-enoyl-[acyl-carrier protein] + H+ + NADPH -> (R)-3-hydroxy-cis-vacc-11-enoyl-[acyl-carrier protein] + NADP+ | cytosol | 1.1.1.100 | WP_091308683.1 or WP_091308754.1 or WP_091313493.1 | -
3HAD181: 3-hydroxyacyl-[acyl-carrier-protein] dehydratase (n-C18:1) | (R)-3-hydroxy-cis-vacc-11-enoyl-[acyl-carrier protein] -> H2O + Trans-3-cis-11-vacceoyl-[acyl-carrier protein] | cytosol | 4.2.1.61 | WP_091307210.1 | -
EAR181x: Enoyl-[acyl-carrier-protein] reductase (NADH) (n-C18:1) | H+ + NADH + Trans-3-cis-11-vacceoyl-[acyl-carrier protein] -> NAD+ + Cis-octadec-11-enoyl-[acyl-carrier protein] (n-C18:1) | cytosol | 1.3.1.9 | WP_091312312.1 | -
AACPS3: Acyl-[acyl-carrier-protein] synthetase  (n-C16:0) | Acyl carrier protein + ATP + Hexadecanoate (n-C16:0) -> AMP + Palmitoyl-ACP (n-C16:0ACP) + Diphosphate | cytosol | 6.2.1.20 | WP_091311942.1 | -
FA160ACPHi: Fatty-acyl-ACP hydrolase | H2O + Palmitoyl-ACP (n-C16:0ACP) -> Acyl carrier protein + H+ + Hexadecanoate (n-C16:0) | cytosol | 3.1.2.14 | WP_091315999.1 | -
AACPS4: Acyl-[acyl-carrier-protein] synthetase  (n-C16:1) | Acyl carrier protein + ATP + Hexadecenoate (n-C16:1) -> AMP + Cis-hexadec-9-enoyl-[acyl-carrier protein] (n-C16:1) + Diphosphate | cytosol | - | WP_091311942.1 | -
FA161ACPHi: Fatty-acyl-ACP hydrolase | H2O + Cis-hexadec-9-enoyl-[acyl-carrier protein] (n-C16:1) -> Acyl carrier protein + H+ + Hexadecenoate (n-C16:1) | cytosol | 3.1.2.14 | WP_091315999.1 | -
AACPS5: Acyl-[acyl-carrier-protein] synthetase  (n-C18:1) | Acyl carrier protein + ATP + Octadecenoate (n-C18:1) -> AMP + Cis-octadec-11-enoyl-[acyl-carrier protein] (n-C18:1) + Diphosphate | cytosol | - | WP_091311942.1 | -
AACPS6: Acyl-[acyl-carrier-protein] synthetase  (n-C18:0) | Acyl carrier protein + ATP + Octadecanoate (n-C18:0) -> AMP + Octadecanoyl-ACP (n-C18:0ACP) + Diphosphate | cytosol | 6.2.1.20 | WP_091311942.1 | -
AACPS7: Acyl-[acyl-carrier-protein] synthetase  (n-C12:0) | Acyl carrier protein + ATP + Dodecanoate (n-C12:0) -> AMP + Dodecanoyl-ACP (n-C12:0ACP) + Diphosphate | cytosol | 6.2.1. | WP_091311942.1 | -
FA120ACPHi: Fatty-acyl-ACP hydrolase | Dodecanoyl-ACP (n-C12:0ACP) + H2O -> Acyl carrier protein + Dodecanoate (n-C12:0) + H+ | cytosol | 3.1.2.21 | WP_091315999.1 | -
AACPS8: Acyl-[acyl-carrier-protein] synthetase  (n-C10:0) | Acyl carrier protein + ATP + Decanoate (n-C10:0) -> AMP + Decanoyl-ACP (n-C10:0ACP) + Diphosphate | cytosol | 6.2.1.20 | WP_091311942.1 | -
FA100ACPHi: Fatty-acyl-ACP hydrolase | Decanoyl-ACP (n-C10:0ACP) + H2O -> Acyl carrier protein + Decanoate (n-C10:0) + H+ | cytosol | 3.1.2.21 | WP_091315999.1 | -
AACPS9: Acyl-[acyl-carrier-protein] synthetase  (n-C8:0) | Acyl carrier protein + ATP + Octanoate (n-C8:0) -> AMP + Octanoyl-ACP (n-C8:0ACP) + Diphosphate | cytosol | 6.2.1. | WP_091311942.1 | -
FA80ACPHi: Fatty-acyl-ACP hydrolase | H2O + Octanoyl-ACP (n-C8:0ACP) -> Acyl carrier protein + H+ + Octanoate (n-C8:0) | cytosol | 3.1.2.21 | WP_091315999.1 | -
FA141ACPHi: Fatty-acyl-ACP hydrolase | H2O + Cis-tetradec-7-enoyl-[acyl-carrier protein] (n-C14:1) -> Acyl carrier protein + H+ + Tetradecenoate (n-C14:1) | cytosol | 3.1.2.14 | WP_091315999.1 | -
T2DECAI: Trans-2-decenoyl-ACP isomerase | Trans-Dec-2-enoyl-[acyl-carrier protein] <-> Cis-dec-3-enoyl-[acyl-carrier protein] (n-C10:1) | cytosol | - | - | -
3OAS121: 3-oxoacyl-[acyl-carrier-protein] synthase (n-C12:1) | Cis-dec-3-enoyl-[acyl-carrier protein] (n-C10:1) + H+ + Malonyl-[acyl-carrier protein] -> 3-oxo-cis-dodec-5-enoyl-[acyl-carrier protein] + Acyl carrier protein + CO2 | cytosol | 2.3.1.41 | WP_091307268.1 or WP_091310423.1 or WP_091310716.1 or WP_091311547.1 | -
3OAR121: 3-oxoacyl-[acyl-carrier-protein] reductase (n-C12:1) | 3-oxo-cis-dodec-5-enoyl-[acyl-carrier protein] + H+ + NADPH -> (R)-3-hydroxy-cis-dodec-5-enoyl-[acyl-carrier protein] + NADP+ | cytosol | 1.1.1.100 | WP_091308683.1 or WP_091308754.1 or WP_091313493.1 | -
3HAD121: 3-hydroxyacyl-[acyl-carrier-protein] dehydratase (n-C12:1) | (R)-3-hydroxy-cis-dodec-5-enoyl-[acyl-carrier protein] -> H2O + Trans-3-cis-5-dodecenoyl-[acyl-carrier protein] | cytosol | 4.2.1.61 | WP_091307210.1 | -
EAR121x: Enoyl-[acyl-carrier-protein] reductase (NADH) (n-C12:1) | H+ + NADH + Trans-3-cis-5-dodecenoyl-[acyl-carrier protein] -> Cis-dodec-5-enoyl-[acyl-carrier protein] (n-C12:1) + NAD+ | cytosol | 1.3.1.9 | WP_091312312.1 | -
3OAS141: 3-oxoacyl-[acyl-carrier-protein] synthase (n-C14:1) | Cis-dodec-5-enoyl-[acyl-carrier protein] (n-C12:1) + H+ + Malonyl-[acyl-carrier protein] -> 3-oxo-cis-myristol-7-eoyl-[acyl-carrier protein] + Acyl carrier protein + CO2 | cytosol | 2.3.1.41 | WP_091307268.1 or WP_091310423.1 or WP_091310716.1 or WP_091311547.1 | -
3OAR141: 3-oxoacyl-[acyl-carrier-protein] reductase (n-C14:1) | 3-oxo-cis-myristol-7-eoyl-[acyl-carrier protein] + H+ + NADPH -> (R)-3-hydroxy-cis-myristol-7-eoyl-[acyl-carrier protein] + NADP+ | cytosol | 1.1.1.100 | WP_091308683.1 or WP_091308754.1 or WP_091313493.1 | -
3HAD141: 3-hydroxyacyl-[acyl-carrier-protein] dehydratase (n-C14:1) | (R)-3-hydroxy-cis-myristol-7-eoyl-[acyl-carrier protein] -> H2O + Trans-3-cis-7-myristoleoyl-[acyl-carrier protein] | cytosol | 4.2.1.61 | WP_091307210.1 | -
EAR141x: Enoyl-[acyl-carrier-protein] reductase (NADH) (n-C14:1) | H+ + NADH + Trans-3-cis-7-myristoleoyl-[acyl-carrier protein] -> NAD+ + Cis-tetradec-7-enoyl-[acyl-carrier protein] (n-C14:1) | cytosol | 1.3.1.9 | WP_091312312.1 | -
ALAALAr: D-alanine-D-alanine ligase (reversible) | 2 D-Alanine + ATP <-> ADP + D-Alanyl-D-alanine + H+ + Phosphate | cytosol | 6.3.2.4 | WP_091314008.1 | -
UGMDDS: UDP-N-acetylmuramoyl-L-alanyl-D-glutamyl-meso-2,6-diaminopimeloyl-D-alanyl-D-alanine synthetase | D-Alanyl-D-alanine + ATP + UDP-N-acetylmuramoyl-L-alanyl-D-gamma-glutamyl-meso-2,6-diaminopimelate -> ADP + H+ + Phosphate + UDP-N-acetylmuramoyl-L-alanyl-D-glutamyl-meso-2,6-diaminopimeloyl-D-alanyl-D-alanine | cytosol | 6.3.2.10 | WP_091308711.1 | -
PAPPT3: Phospho-N-acetylmuramoyl-pentapeptide-transferase (meso-2,6-diaminopimelate) | Undecaprenyl phosphate + UDP-N-acetylmuramoyl-L-alanyl-D-glutamyl-meso-2,6-diaminopimeloyl-D-alanyl-D-alanine -> Undecaprenyl-diphospho-N-acetylmuramoyl-L-alanyl-D-glutamyl-meso-2,6-diaminopimeloyl-D-alanyl-D-alanine + UMP | cytosol | 2.7.8.13 | WP_091314574.1 | -
UAGPT3: UDP-N-acetylglucosamine-N-acetylmuramyl-(pentapeptide)pyrophosphoryl-undecaprenol N-acetylglucosamine transferase | UDP-N-acetyl-D-glucosamine + Undecaprenyl-diphospho-N-acetylmuramoyl-L-alanyl-D-glutamyl-meso-2,6-diaminopimeloyl-D-alanyl-D-alanine -> H+ + Undecaprenyl-diphospho-N-acetylmuramoyl-(N-acetylglucosamine)-L-ala-D-glu-meso-2,6-diaminopimeloyl-D-ala-D-ala + UDP | cytosol | 2.4.1.227 | WP_091314562.1 | -
FACOAL100t2pp: Fatty-acid-CoA ligase (decanoate transport via vectoral Co-A coupling) | ATP [cytosol] + CoA [cytosol] + Decanoate (n-C10:0) [periplasm] + H+ [periplasm] -> AMP [cytosol] + Decanoyl-CoA (n-C10:0CoA) [cytosol] + H+ [cytosol] + Diphosphate [cytosol] | several | - | WP_091311942.1 | -
FACOAE100: Fatty-acid-CoA thioesterase (decanoate) | Decanoyl-CoA (n-C10:0CoA) + H2O -> CoA + Decanoate (n-C10:0) + H+ | cytosol | 3.1.2.2 | - | -
FACOAL120t2pp: Fatty-acid-CoA ligase (dodecanoate transport via vectoral Co-A coupling) | ATP [cytosol] + CoA [cytosol] + Dodecanoate (n-C12:0) [periplasm] + H+ [periplasm] -> AMP [cytosol] + Dodecanoyl-CoA (n-C12:0CoA) [cytosol] + H+ [cytosol] + Diphosphate [cytosol] | several | - | WP_091311942.1 | -
FACOAE120: Fatty-acid-CoA thioesterase (dodecanoate) | Dodecanoyl-CoA (n-C12:0CoA) + H2O -> CoA + Dodecanoate (n-C12:0) + H+ | cytosol | 3.1.2.2 | - | -
FACOAL140t2pp: Fatty-acid-CoA ligase (tetradecanoate transport via vectoral Co-A coupling) | ATP [cytosol] + CoA [cytosol] + H+ [periplasm] + Tetradecanoate (n-C14:0) [periplasm] -> AMP [cytosol] + H+ [cytosol] + Diphosphate [cytosol] + Tetradecanoyl-CoA (n-C14:0CoA) [cytosol] | several | - | WP_091311942.1 | -
FACOAE140: Fatty-acid-CoA thioesterase (tetradecanoate) | H2O + Tetradecanoyl-CoA (n-C14:0CoA) -> CoA + H+ + Tetradecanoate (n-C14:0) | cytosol | 3.1.2.2 | WP_091311344.1 | -
FACOAL141t2pp: Fatty-acid-CoA ligase (tetradecenoate transport via vectoral Co-A coupling) | ATP [cytosol] + CoA [cytosol] + H+ [periplasm] + Tetradecenoate (n-C14:1) [periplasm] -> AMP [cytosol] + H+ [cytosol] + Diphosphate [cytosol] + Tetradecenoyl-CoA (n-C14:1CoA) [cytosol] | several | - | WP_091311942.1 | -
FACOAL160t2pp: Fatty-acid-CoA ligase (hexadecanoate transport via vectoral Co-A coupling) | ATP [cytosol] + CoA [cytosol] + H+ [periplasm] + Hexadecanoate (n-C16:0) [periplasm] -> AMP [cytosol] + H+ [cytosol] + Palmitoyl-CoA (n-C16:0CoA) [cytosol] + Diphosphate [cytosol] | several | - | WP_091311942.1 | -
FACOAE160: Fatty-acid-CoA thioesterase (hexadecanoate) | H2O + Palmitoyl-CoA (n-C16:0CoA) -> CoA + H+ + Hexadecanoate (n-C16:0) | cytosol | 3.1.2.22 | WP_091311344.1 | -
FACOAL161t2pp: Fatty-acid-CoA ligase (hexadecenoate transport via vectoral Co-A coupling) | ATP [cytosol] + CoA [cytosol] + H+ [periplasm] + Hexadecenoate (n-C16:1) [periplasm] -> AMP [cytosol] + H+ [cytosol] + Hexadecenoyl-CoA (n-C16:1CoA) [cytosol] + Diphosphate [cytosol] | several | - | WP_091311942.1 | -
FACOAE161: Fatty-acid-CoA thioesterase (hexadecenoate) | H2O + Hexadecenoyl-CoA (n-C16:1CoA) -> CoA + H+ + Hexadecenoate (n-C16:1) | cytosol | - | WP_091311344.1 | -
FACOAL180t2pp: Fatty-acid-CoA ligase (octadecanoate transport via vectoral Co-A coupling) | ATP [cytosol] + CoA [cytosol] + H+ [periplasm] + Octadecanoate (n-C18:0) [periplasm] -> AMP [cytosol] + H+ [cytosol] + Diphosphate [cytosol] + Stearoyl-CoA (n-C18:0CoA) [cytosol] | several | - | WP_091311942.1 | -
FACOAL181t2pp: Fatty-acid-CoA ligase (octadecenoate transport via vectoral Co-A coupling) | ATP [cytosol] + CoA [cytosol] + H+ [periplasm] + Octadecenoate (n-C18:1) [periplasm] -> AMP [cytosol] + H+ [cytosol] + Octadecenoyl-CoA (n-C18:1CoA) [cytosol] + Diphosphate [cytosol] | several | - | WP_091311942.1 | -
FACOAL60t2pp: Fatty-acid-CoA ligase (hexanoate transport via vectoral Co-A coupling) | ATP [cytosol] + CoA [cytosol] + H+ [periplasm] + Hexanoate (n-C6:0) [periplasm] -> AMP [cytosol] + H+ [cytosol] + Hexanoyl-CoA (n-C6:0CoA) [cytosol] + Diphosphate [cytosol] | several | - | WP_091311942.1 | -
FACOAE60: Fatty-acid-CoA thioesterase (hexanoate) | H2O + Hexanoyl-CoA (n-C6:0CoA) -> CoA + H+ + Hexanoate (n-C6:0) | cytosol | - | - | -
FACOAL80t2pp: Fatty-acid-CoA ligase (octanoate transport via vectoral Co-A coupling) | ATP [cytosol] + CoA [cytosol] + H+ [periplasm] + Octanoate (n-C8:0) [periplasm] -> AMP [cytosol] + H+ [cytosol] + Octanoyl-CoA (n-C8:0CoA) [cytosol] + Diphosphate [cytosol] | several | - | WP_091311942.1 | -
FACOAE80: Fatty-acid-CoA thioesterase (octanoate) | H2O + Octanoyl-CoA (n-C8:0CoA) -> CoA + H+ + Octanoate (n-C8:0) | cytosol | - | - | -
G1PACT: Glucosamine-1-phosphate N-acetyltransferase | Acetyl-CoA + D-Glucosamine 1-phosphate -> N-Acetyl-D-glucosamine 1-phosphate + CoA + H+ | cytosol | 2.3.1.157 | WP_091310550.1 | -
UAGDP: UDP-N-acetylglucosamine diphosphorylase | N-Acetyl-D-glucosamine 1-phosphate + H+ + UTP -> Diphosphate + UDP-N-acetyl-D-glucosamine | cytosol | 2.7.7.23 | WP_091310550.1 | -
UAGCVT: UDP-N-acetylglucosamine 1-carboxyvinyltransferase | Phosphoenolpyruvate + UDP-N-acetyl-D-glucosamine -> Phosphate + UDP-N-acetyl-3-O-(1-carboxyvinyl)-D-glucosamine | cytosol | 2.5.1.7 | WP_091306443.1 | -
UAPGR: UDP-N-acetylenolpyruvoylglucosamine reductase | H+ + NADPH + UDP-N-acetyl-3-O-(1-carboxyvinyl)-D-glucosamine -> NADP+ + UDP-N-acetylmuramate | cytosol | 1.3.1.98 | WP_091309269.1 | -
UAMAS: UDP-N-acetylmuramoyl-L-alanine synthetase | L-Alanine + ATP + UDP-N-acetylmuramate -> ADP + H+ + Phosphate + UDP-N-acetylmuramoyl-L-alanine | cytosol | 6.3.2.8 | WP_091314432.1 or WP_091314558.1 | -
UAMAGS: UDP-N-acetylmuramoyl-L-alanyl-D-glutamate synthetase | ATP + D-Glutamate + UDP-N-acetylmuramoyl-L-alanine -> ADP + H+ + Phosphate + UDP-N-acetylmuramoyl-L-alanyl-D-glutamate | cytosol | 6.3.2.9 | WP_091314571.1 | -
UAAGDS: UDP-N-acetylmuramoyl-L-alanyl-D-glutamyl-meso-2,6-diaminopimelate synthetase | Meso-2,6-Diaminoheptanedioate + ATP + UDP-N-acetylmuramoyl-L-alanyl-D-glutamate -> ADP + H+ + Phosphate + UDP-N-acetylmuramoyl-L-alanyl-D-gamma-glutamyl-meso-2,6-diaminopimelate | cytosol | 6.3.2.13 | WP_091314579.1 | -
GALUi: UTP-glucose-1-phosphate uridylyltransferase (irreversible) | D-Glucose 1-phosphate + H+ + UTP -> Diphosphate + UDPglucose | cytosol | 2.7.7.9 | WP_091310550.1 | -
UDPGD: UDPglucose 6-dehydrogenase | H2O + 2 NAD+ + UDPglucose -> 3 H+ + 2 NADH + UDP-D-glucuronate | cytosol | 1.1.1.22 | WP_091308630.1 | -
GF6PTA: Glutamine-fructose-6-phosphate transaminase | D-Fructose 6-phosphate + L-Glutamine -> D-Glucosamine 6-phosphate + L-Glutamate | cytosol | 2.6.1.16 | WP_091310457.1 | -
PGAMT: Phosphoglucosamine mutase | D-Glucosamine 1-phosphate <-> D-Glucosamine 6-phosphate | cytosol | 5.4.2.10 | - | -
GLUR: Glutamate racemase | D-Glutamate <-> L-Glutamate | cytosol | 5.1.1.3 | WP_091314901.1 | -
TDPDRR: DTDP-4-dehydrorhamnose reductase | DTDP-4-dehydro-6-deoxy-L-mannose + H+ + NADPH -> DTDP-L-rhamnose + NADP+ | cytosol | 1.1.1.133 | WP_091311231.1 | -
UDCPDP: Undecaprenyl-diphosphatase | H2O + Undecaprenyl diphosphate -> H+ + Phosphate + Undecaprenyl phosphate | cytosol | - | WP_091313048.1 | -
UPLA4NT: Undecaprenyl phosphate 4-amino-4-deoxy L-arabinose synthase | Undecaprenyl phosphate + Uridine 5''-diphospho-{beta}-4-deoxy-4-amino-L-arabinose -> Undecaprenyl phosphate-4-amino-4-deoxy-L-arabinose + UDP | cytosol | - | WP_091315440.1 | -
UDCPDPex: Undecaprenyl-diphosphatase (periplasm) | H2O + Undecaprenyl diphosphate -> H+ + Phosphate + Undecaprenyl phosphate | extracellular space | - | WP_091313048.1 | -
GDPMNP: GDP-mannose phyrophosphatase | GDP-D-mannose + H2O -> GMP + 2 H+ + D-Mannose 1-phosphate | cytosol | 3.6.1.21 | - | -
MAN1PT2: Mannose-1-phosphate guanylyltransferase (GDP) | GDP + H+ + D-Mannose 1-phosphate -> GDP-D-mannose + Phosphate | cytosol | 2.7.7.22 | WP_091308672.1 | -

Genes: WP_091307210.1, WP_091308683.1, WP_091308754.1, WP_091313493.1, WP_091307268.1, WP_091310423.1, WP_091310716.1, WP_091311547.1, WP_091311942.1, WP_091314008.1, WP_091312312.1, WP_091315999.1, WP_091311344.1, WP_091310550.1, WP_091310457.1, WP_091314901.1, WP_091308672.1, WP_091314574.1, WP_091311231.1, WP_091314579.1, WP_091306443.1, WP_091314562.1, WP_091314571.1, WP_091314432.1, WP_091314558.1, WP_091309269.1, WP_091313048.1, WP_091308630.1, WP_091308711.1, WP_091315440.1